Pathway: Nicotinate and nicotinamide metabolism - Myxococcus sp. MxC21-1
KEGG pathway myx00760
Organism: Myxococcus sp. MxC21-1 (Prokaryotes > Bacteria > Myxococcota > Myxococcus)
The steps and any description are KEGG's general ones. This genome's genes are matched to them by orthology.
Class: Metabolism > Metabolism of cofactors and vitamins

[NAD biosynthesis, aspartate => quinolinate => NAD (module M00115, partly present)]
Step 1: L-Aspartate => Iminoaspartate. L-Aspartate + Oxygen <=> Iminoaspartate + Hydrogen peroxide (R00481, EC 1.4.3.16). Catalysed by L-aspartate oxidase: nadB (QEG98_25005). Alternatively: L-Aspartate + NAD+ <=> Iminoaspartate + NADH + H+ (R07410, EC 1.4.1.21). Catalysed by aspartate dehydrogenase: QEG98_21620. Alternatively: L-Aspartate + NADP+ <=> Iminoaspartate + NADPH + H+ (R07407, EC 1.4.1.21). Catalysed by aspartate dehydrogenase: QEG98_21620.
Step 2: Iminoaspartate => Quinolinate. Quinolinate + 2 H2O + Orthophosphate <=> Iminoaspartate + Glycerone phosphate (R04292, EC 2.5.1.72). Catalysed by quinolinate synthase: nadA (QEG98_13785).
Step 3: Quinolinate => Nicotinate D-ribonucleotide. Nicotinate D-ribonucleotide + Diphosphate + CO2 <=> Quinolinate + 5-Phospho-alpha-D-ribose 1-diphosphate (R03348, EC 2.4.2.19). Catalysed by nicotinate-nucleotide pyrophosphorylase (carboxylating): nadC (QEG98_24010).
Step 4: Nicotinate D-ribonucleotide <=> Deamino-NAD+. Reaction R03005. No gene is listed for this step.
Step 5: Deamino-NAD+ => NAD+. ATP + Deamino-NAD+ + L-Glutamine + H2O <=> AMP + Diphosphate + NAD+ + L-Glutamate (R00257, EC 6.3.5.1). Catalysed by NAD+ synthase (glutamine-hydrolysing): nadE (QEG98_38270), QEG98_38275.

[Further reactions]
- Succinate semialdehyde => Succinate. Succinate semialdehyde + NAD+ + H2O <=> Succinate + NADH + H+ (R00713, EC 1.2.1.16). Catalysed by succinate-semialdehyde dehydrogenase / glutarate-semialdehyde dehydrogenase: QEG98_03545.
- Succinate semialdehyde => Succinate. Succinate semialdehyde + NADP+ + H2O <=> Succinate + NADPH + H+ (R00714, EC 1.2.1.16, 1.2.1.79). Catalysed by succinate-semialdehyde dehydrogenase / glutarate-semialdehyde dehydrogenase: QEG98_03545.
- Nicotinate D-ribonucleotide <=> Nicotinate. Nicotinate D-ribonucleotide + Diphosphate + ADP + Orthophosphate <=> Nicotinate + 5-Phospho-alpha-D-ribose 1-diphosphate + ATP + H2O + H+ (R01724, EC 6.3.4.21). Catalysed by nicotinate phosphoribosyltransferase: QEG98_30590, QEG98_40115.
- Nicotinate D-ribonucleotide => Nicotinate D-ribonucleoside. Nicotinate D-ribonucleotide + H2O <=> Nicotinate D-ribonucleoside + Orthophosphate (R03346, EC 3.1.3.5). Catalysed by 5'/3'-nucleotidase: surE (QEG98_23965); 5'-nucleotidase / UDP-sugar diphosphatase: QEG98_11795, QEG98_14095, QEG98_23390.
- Nicotinate D-ribonucleoside <=> Nicotinate. Nicotinate D-ribonucleoside + Orthophosphate <=> Nicotinate + alpha-D-Ribose 1-phosphate + H+ (R02295, EC 2.4.2.1). Catalysed by purine-nucleoside phosphorylase: deoD (QEG98_12165).
- Deamino-NAD+ => Nicotinate D-ribonucleotide. Deamino-NAD+ + H2O <=> AMP + Nicotinate D-ribonucleotide (R03004, EC 3.6.1.22, 3.6.1.9). Catalysed by NAD+ diphosphatase: nudC (QEG98_02880); nucleoside triphosphate diphosphatase: mazG (QEG98_25600).
- NAD+ => Nicotinamide D-ribonucleotide. NAD+ + H2O <=> AMP + Nicotinamide D-ribonucleotide (R00103, EC 3.6.1.22, 3.6.1.9). Catalysed by NAD+ diphosphatase: nudC; nucleoside triphosphate diphosphatase: mazG.
- NAD+ => NADP+. ATP + NAD+ <=> ADP + NADP+ (R00104, EC 2.7.1.23). Catalysed by NAD+ kinase: QEG98_29500.
- NAD+ => Nicotinamide. NAD+ + Histone N6-acetyl-L-lysine + H2O <=> Nicotinamide + Histone-L-lysine + O-Acetyl-ADP-ribose + H+ (R10633, EC 2.3.1.286). Catalysed by NAD-dependent protein deacetylase/lipoamidase sirtuin 4: QEG98_12295; NAD-dependent protein deacetylase/lipoamidase: QEG98_17890.
- NAD+ => Nicotinamide. NAD+ + Protein N6-acetyl-L-lysine + H2O <=> Nicotinamide + Protein lysine + O-Acetyl-ADP-ribose + H+ (R10634, EC 2.3.1.286). Catalysed by NAD-dependent protein deacetylase/lipoamidase sirtuin 4: QEG98_12295; NAD-dependent protein deacetylase/lipoamidase: QEG98_17890.
- Nicotinamide D-ribonucleotide => Nicotinate D-ribonucleotide. Nicotinamide D-ribonucleotide + H2O <=> Nicotinate D-ribonucleotide + Ammonia (R02322, EC 3.5.1.42). Catalysed by nicotinamide-nucleotide amidase: QEG98_39915.
- Nicotinamide D-ribonucleotide => Nicotinamide-beta-riboside. Nicotinamide D-ribonucleotide + H2O <=> Nicotinamide-beta-riboside + Orthophosphate (R02323, EC 3.1.3.5). Catalysed by 5'/3'-nucleotidase: surE; 5'-nucleotidase / UDP-sugar diphosphatase: QEG98_11795, QEG98_14095, QEG98_23390.
- Nicotinamide-beta-riboside <=> Nicotinamide. Nicotinamide-beta-riboside + Orthophosphate <=> Nicotinamide + alpha-D-Ribose 1-phosphate (R02294, EC 2.4.2.1). Catalysed by purine-nucleoside phosphorylase: deoD.
